Lipoic acid metabolism - Planococcus donghaensis
KEGG pathway pdg00785
Organism: Planococcus donghaensis (Prokaryotes > Bacteria > Bacilli > Planococcus)
Projected from a reference pathway through KEGG orthologs, so not all of it need apply to this organism.
Class: Metabolism > Metabolism of cofactors and vitamins

Pyruvate oxidation, pyruvate => acetyl-CoA (module M00307, complete in this genome):
1) Pyruvate + Thiamin diphosphate => 2-(alpha-Hydroxyethyl)thiamine diphosphate. Pyruvate + Thiamin diphosphate <=> 2-(alpha-Hydroxyethyl)thiamine diphosphate + CO2 (R00014, EC 1.2.4.1). Catalysed by pyruvate dehydrogenase E1 component subunit alpha: BCM40_05095; pyruvate dehydrogenase E1 component subunit beta: BCM40_05100.
2) 2-(alpha-Hydroxyethyl)thiamine diphosphate + Enzyme N6-(lipoyl)lysine <=> [Dihydrolipoyllysine-residue acetyltransferase] S-acetyldihydrolipoyllysine + Thiamin diphosphate (R03270, EC 1.2.4.1). Catalysed by pyruvate dehydrogenase E1 component subunit alpha: BCM40_05095; pyruvate dehydrogenase E1 component subunit beta: BCM40_05100.
3) [Dihydrolipoyllysine-residue acetyltransferase] S-acetyldihydrolipoyllysine => Acetyl-CoA + Enzyme N6-(dihydrolipoyl)lysine. Acetyl-CoA + Enzyme N6-(dihydrolipoyl)lysine <=> CoA + [Dihydrolipoyllysine-residue acetyltransferase] S-acetyldihydrolipoyllysine (R02569, EC 2.3.1.12). Catalysed by pyruvate dehydrogenase E2 component (dihydrolipoyllysine-residue acetyltransferase): BCM40_05105.
  Alternative to steps 1-3: Pyruvate => Acetyl-CoA. Pyruvate + CoA + NAD+ <=> Acetyl-CoA + CO2 + NADH + H+ (R00209, EC 1.2.1.104). Catalysed by pyruvate dehydrogenase E1 component subunit alpha: BCM40_05095; pyruvate dehydrogenase E1 component subunit beta: BCM40_05100; dihydrolipoyl dehydrogenase: BCM40_05110, BCM40_08705; pyruvate dehydrogenase E2 component (dihydrolipoyllysine-residue acetyltransferase): BCM40_05105.
4) Enzyme N6-(dihydrolipoyl)lysine <=> Enzyme N6-(lipoyl)lysine. Enzyme N6-(dihydrolipoyl)lysine + NAD+ <=> Enzyme N6-(lipoyl)lysine + NADH + H+ (R07618, EC 1.8.1.4). Catalysed by dihydrolipoyl dehydrogenase: BCM40_05110, BCM40_08705.

Glycine cleavage system (module M00621, complete in this genome):
1) Glycine + Lipoylprotein <=> [Protein]-S8-aminomethyldihydrolipoyllysine + CO2 (R03425, EC 1.4.4.2). Catalysed by glycine cleavage system P protein (glycine dehydrogenase) subunit 1: BCM40_08840; glycine cleavage system P protein (glycine dehydrogenase) subunit 2: BCM40_08835.
2) [Protein]-S8-aminomethyldihydrolipoyllysine + Tetrahydrofolate <=> Dihydrolipoylprotein + 5,10-Methylenetetrahydrofolate + Ammonia (R04125, EC 2.1.2.10). Catalysed by glycine cleavage system T protein (aminomethyltransferase): BCM40_08845.
3) Dihydrolipoylprotein <=> Lipoylprotein. Dihydrolipoylprotein + NAD+ <=> Lipoylprotein + NADH + H+ (R03815, EC 1.8.1.4). Catalysed by dihydrolipoyl dehydrogenase: BCM40_05110, BCM40_08705.
4) From the substrate of step 2: Glycine + Tetrahydrofolate => Ammonia + 5,10-Methylenetetrahydrofolate. Glycine + Tetrahydrofolate + NAD+ <=> 5,10-Methylenetetrahydrofolate + Ammonia + CO2 + NADH + H+ (R01221, EC 1.4.1.27). Catalysed by glycine cleavage system P protein (glycine dehydrogenase) subunit 1: BCM40_08840; glycine cleavage system P protein (glycine dehydrogenase) subunit 2: BCM40_08835; dihydrolipoyl dehydrogenase: BCM40_05110, BCM40_08705; glycine cleavage system T protein (aminomethyltransferase): BCM40_08845; glycine cleavage system H protein: BCM40_10850.

Lipoic acid biosynthesis, animals and bacteria, octanoyl-ACP => dihydrolipoyl-H => dihydrolipoyl-E2 (module M00883, complete in this genome):
1) Octanoyl-[acp] => [Glycine cleavage system H]-N6-octanoyl-L-lysine. Octanoyl-[acp] + Glycine cleavage system H <=> [Glycine cleavage system H]-N6-octanoyl-L-lysine + Acyl-carrier protein (R12428, EC 2.3.1.181). Catalysed by lipoyl(octanoyl) transferase: BCM40_08825.
2) [Glycine cleavage system H]-N6-octanoyl-L-lysine => Dihydrolipoylprotein. [Glycine cleavage system H]-N6-octanoyl-L-lysine + [Fe-S] cluster scaffold protein carrying a [4Fe-4S]2+ cluster + 2 S-Adenosyl-L-methionine + 2 Reduced [2Fe-2S] ferredoxin + 8 H+ <=> Dihydrolipoylprotein + [Fe-S] cluster scaffold protein + 2 Hydrogen sulfide + 4 Fe2+ + 2 L-Methionine + 2 5'-Deoxyadenosine + 2 Oxidized [2Fe-2S] ferredoxin (R12424, EC 2.8.1.8). Catalysed by lipoyl synthase: BCM40_10750.
3) Dihydrolipoylprotein => Enzyme N6-(dihydrolipoyl)lysine. Dihydrolipoylprotein + Lipoyl-carrier protein E2 <=> Glycine cleavage system H + Enzyme N6-(dihydrolipoyl)lysine (R12432, EC 2.3.1.204). Catalysed by lipoyl-[GcvH]:protein N-lipoyltransferase: BCM40_02935.

Further reactions:
  [Lipoyl-carrier protein E2]-N6-octanoyl-L-lysine => Enzyme N6-(dihydrolipoyl)lysine. [Lipoyl-carrier protein E2]-N6-octanoyl-L-lysine + [Fe-S] cluster scaffold protein carrying a [4Fe-4S]2+ cluster + 2 S-Adenosyl-L-methionine + 2 Reduced [2Fe-2S] ferredoxin + 8 H+ <=> Enzyme N6-(dihydrolipoyl)lysine + [Fe-S] cluster scaffold protein + 2 Hydrogen sulfide + 4 Fe2+ + 2 L-Methionine + 2 5'-Deoxyadenosine + 2 Oxidized [2Fe-2S] ferredoxin (R12423, EC 2.8.1.8). Catalysed by lipoyl synthase: BCM40_10750.
  Links Enzyme N6-(dihydrolipoyl)lysine + 2-Methylpropanoyl-CoA and [Dihydrolipoyllysine-residue (2-methylpropanoyl)transferase] S-(2-methylpropanoyl)dihydrolipoyllysine. 2-Methylpropanoyl-CoA + Enzyme N6-(dihydrolipoyl)lysine <=> CoA + [Dihydrolipoyllysine-residue (2-methylpropanoyl)transferase] S-(2-methylpropanoyl)dihydrolipoyllysine (R02662, EC 2.3.1.168). Catalysed by 2-oxoisovalerate dehydrogenase E2 component (dihydrolipoyl transacylase): BCM40_08690.
  Links Enzyme N6-(dihydrolipoyl)lysine + (S)-2-Methylbutanoyl-CoA and [Dihydrolipoyllysine-residue (2-methylpropanoyl)transferase] S-(2-methylbutanoyl)dihydrolipoyllysine. (S)-2-Methylbutanoyl-CoA + Enzyme N6-(dihydrolipoyl)lysine <=> CoA + [Dihydrolipoyllysine-residue (2-methylpropanoyl)transferase] S-(2-methylbutanoyl)dihydrolipoyllysine (R03174, EC 2.3.1.168). Catalysed by 2-oxoisovalerate dehydrogenase E2 component (dihydrolipoyl transacylase): BCM40_08690.
  Links Enzyme N6-(dihydrolipoyl)lysine + 3-Methylbutanoyl-CoA and [Dihydrolipoyllysine-residue (2-methylpropanoyl)transferase] S-(3-methylbutanoyl)dihydrolipoyllysine. 3-Methylbutanoyl-CoA + Enzyme N6-(dihydrolipoyl)lysine <=> CoA + [Dihydrolipoyllysine-residue (2-methylpropanoyl)transferase] S-(3-methylbutanoyl)dihydrolipoyllysine (R04097, EC 2.3.1.168). Catalysed by 2-oxoisovalerate dehydrogenase E2 component (dihydrolipoyl transacylase): BCM40_08690.
  2-Oxoglutarate + Thiamin diphosphate => 3-Carboxy-1-hydroxypropyl-ThPP. 2-Oxoglutarate + Thiamin diphosphate <=> 3-Carboxy-1-hydroxypropyl-ThPP + CO2 (R00621, EC 1.2.4.2). Catalysed by 2-oxoglutarate dehydrogenase E1 component: BCM40_07195.
  3-Carboxy-1-hydroxypropyl-ThPP + Enzyme N6-(lipoyl)lysine <=> [Dihydrolipoyllysine-residue succinyltransferase] S-succinyldihydrolipoyllysine + Thiamin diphosphate (R03316, EC 1.2.4.2). Catalysed by 2-oxoglutarate dehydrogenase E1 component: BCM40_07195.
  Links Thiamin diphosphate + 3-Methyl-2-oxobutanoic acid and 2-Methyl-1-hydroxypropyl-ThPP. 3-Methyl-2-oxobutanoic acid + Thiamin diphosphate <=> 2-Methyl-1-hydroxypropyl-ThPP + CO2 (R07599, EC 1.2.4.4). Catalysed by 2-oxoisovalerate dehydrogenase E1 component subunit alpha: BCM40_08700; 2-oxoisovalerate dehydrogenase E1 component subunit beta: BCM40_08695.
  Links 2-Methyl-1-hydroxypropyl-ThPP + Enzyme N6-(lipoyl)lysine and Thiamin diphosphate + [Dihydrolipoyllysine-residue (2-methylpropanoyl)transferase] S-(2-methylpropanoyl)dihydrolipoyllysine. 2-Methyl-1-hydroxypropyl-ThPP + Enzyme N6-(lipoyl)lysine <=> [Dihydrolipoyllysine-residue (2-methylpropanoyl)transferase] S-(2-methylpropanoyl)dihydrolipoyllysine + Thiamin diphosphate (R07600, EC 1.2.4.4). Catalysed by 2-oxoisovalerate dehydrogenase E1 component subunit alpha: BCM40_08700; 2-oxoisovalerate dehydrogenase E1 component subunit beta: BCM40_08695.
  Links Thiamin diphosphate + 4-Methyl-2-oxopentanoate and 3-Methyl-1-hydroxybutyl-ThPP. 4-Methyl-2-oxopentanoate + Thiamin diphosphate <=> 3-Methyl-1-hydroxybutyl-ThPP + CO2 (R07601, EC 1.2.4.4). Catalysed by 2-oxoisovalerate dehydrogenase E1 component subunit alpha: BCM40_08700; 2-oxoisovalerate dehydrogenase E1 component subunit beta: BCM40_08695.
  Links 3-Methyl-1-hydroxybutyl-ThPP + Enzyme N6-(lipoyl)lysine and Thiamin diphosphate + [Dihydrolipoyllysine-residue (2-methylpropanoyl)transferase] S-(3-methylbutanoyl)dihydrolipoyllysine. 3-Methyl-1-hydroxybutyl-ThPP + Enzyme N6-(lipoyl)lysine <=> [Dihydrolipoyllysine-residue (2-methylpropanoyl)transferase] S-(3-methylbutanoyl)dihydrolipoyllysine + Thiamin diphosphate (R07602, EC 1.2.4.4). Catalysed by 2-oxoisovalerate dehydrogenase E1 component subunit alpha: BCM40_08700; 2-oxoisovalerate dehydrogenase E1 component subunit beta: BCM40_08695.
  Links Thiamin diphosphate + (S)-3-Methyl-2-oxopentanoic acid and 2-Methyl-1-hydroxybutyl-ThPP. (S)-3-Methyl-2-oxopentanoic acid + Thiamin diphosphate <=> 2-Methyl-1-hydroxybutyl-ThPP + CO2 (R07603, EC 1.2.4.4). Catalysed by 2-oxoisovalerate dehydrogenase E1 component subunit alpha: BCM40_08700; 2-oxoisovalerate dehydrogenase E1 component subunit beta: BCM40_08695.
  Links 2-Methyl-1-hydroxybutyl-ThPP + Enzyme N6-(lipoyl)lysine and Thiamin diphosphate + [Dihydrolipoyllysine-residue (2-methylpropanoyl)transferase] S-(2-methylbutanoyl)dihydrolipoyllysine. 2-Methyl-1-hydroxybutyl-ThPP + Enzyme N6-(lipoyl)lysine <=> [Dihydrolipoyllysine-residue (2-methylpropanoyl)transferase] S-(2-methylbutanoyl)dihydrolipoyllysine + Thiamin diphosphate (R07604, EC 1.2.4.4). Catalysed by 2-oxoisovalerate dehydrogenase E1 component subunit alpha: BCM40_08700; 2-oxoisovalerate dehydrogenase E1 component subunit beta: BCM40_08695.
  [Dihydrolipoyllysine-residue succinyltransferase] S-glutaryldihydrolipoyllysine => Enzyme N6-(dihydrolipoyl)lysine + Glutaryl-CoA. Glutaryl-CoA + Enzyme N6-(dihydrolipoyl)lysine <=> CoA + [Dihydrolipoyllysine-residue succinyltransferase] S-glutaryldihydrolipoyllysine (R02571, EC 2.3.1.61). Catalysed by 2-oxoglutarate dehydrogenase E2 component (dihydrolipoamide succinyltransferase): BCM40_07200.
  [Dihydrolipoyllysine-residue succinyltransferase] S-succinyldihydrolipoyllysine => Succinyl-CoA + Enzyme N6-(dihydrolipoyl)lysine. Succinyl-CoA + Enzyme N6-(dihydrolipoyl)lysine <=> CoA + [Dihydrolipoyllysine-residue succinyltransferase] S-succinyldihydrolipoyllysine (R02570, EC 2.3.1.61). Catalysed by 2-oxoglutarate dehydrogenase E2 component (dihydrolipoamide succinyltransferase): BCM40_07200.
  (R)-Lipoate => Lipoyl-AMP. ATP + (R)-Lipoate <=> Diphosphate + Lipoyl-AMP (R07770, EC 6.3.1.20). Catalysed by lipoate---protein ligase: BCM40_11175.
  Octanoic acid => [Lipoyl-carrier protein E2]-N6-octanoyl-L-lysine. ATP + Octanoic acid + Lipoyl-carrier protein E2 <=> [Lipoyl-carrier protein E2]-N6-octanoyl-L-lysine + AMP + Diphosphate (R12429, EC 6.3.1.20). Catalysed by lipoate---protein ligase: BCM40_11175.
  (R)-Lipoate => Lipoylprotein. ATP + (R)-Lipoate + Glycine cleavage system H <=> Lipoylprotein + AMP + Diphosphate (R12433, EC 6.3.1.20). Catalysed by lipoate---protein ligase: BCM40_11175.
  Dihydrolipoate => Dihydrolipoyl-AMP. ATP + Dihydrolipoate <=> Dihydrolipoyl-AMP + Diphosphate (R12434). Catalysed by lipoate---protein ligase: BCM40_11175.
  (R)-Lipoate => Enzyme N6-(lipoyl)lysine. ATP + (R)-Lipoate + Lipoyl-carrier protein E2 <=> Enzyme N6-(lipoyl)lysine + AMP + Diphosphate (R12449, EC 6.3.1.20). Catalysed by lipoate---protein ligase: BCM40_11175.

Modules complete in this genome:
  Glycine cleavage system (M00621)
  Pyruvate oxidation, pyruvate => acetyl-CoA (M00307)
  Lipoic acid biosynthesis, animals and bacteria, octanoyl-ACP => dihydrolipoyl-H => dihydrolipoyl-E2 (M00883)
